Pathway: Tryptophan metabolism - Cytobacillus kochii
KEGG pathway bko00380
Organism: Cytobacillus kochii (Prokaryotes > Bacteria > Bacilli > Cytobacillus)
Genes are placed on KEGG's reference pathway by orthology. The organism may not use every step.
Class: Metabolism > Amino acid metabolism

Reactions:
  L-Tryptophan => L-Formylkynurenine. L-Tryptophan + Oxygen <=> L-Formylkynurenine (R00678, EC 1.13.11.11). Catalysed by tryptophan 2,3-dioxygenase: kynA (CKF48_03505).
  L-Formylkynurenine => L-Kynurenine. L-Formylkynurenine + H2O <=> Formate + L-Kynurenine (R01959, EC 3.5.1.9). Catalysed by arylformamidase: kynB (CKF48_03510).
  3-Hydroxy-L-kynurenine => 3-Hydroxyanthranilate. 3-Hydroxy-L-kynurenine + H2O <=> 3-Hydroxyanthranilate + L-Alanine (R02668, EC 3.7.1.3). Catalysed by kynureninase: kynU (CKF48_03515).
  Anthranilate => 3-Hydroxyanthranilate. Anthranilate + FADH2 + Oxygen <=> 3-Hydroxyanthranilate + FAD + H2O (R09517, EC 1.14.14.8). Catalysed by FAD reductase [NAD(P)H]: CKF48_21905.
  3-Hydroxyanthranilate => Cinnavalininate. 2 3-Hydroxyanthranilate + 4 Oxygen <=> Cinnavalininate + 2 Superoxide + 2 Hydrogen peroxide + 2 H+ (R02670, EC 1.11.1.21, 1.11.1.6). Catalysed by catalase: CKF48_08540, CKF48_15880, CKF48_20185, CKF48_22400; catalase-peroxidase: katG (CKF48_21985).
  Indole-3-acetaldehyde => Indole-3-acetate. Indole-3-acetaldehyde + NAD+ + H2O <=> Indole-3-acetate + NADH + H+ (R02678, EC 1.2.1.3). Catalysed by aldehyde dehydrogenase (NAD+): CKF48_05800, CKF48_07530, CKF48_11915, CKF48_20680, CKF48_21155, CKF48_21625.
  L-Tryptophan => Indolepyruvate. L-Tryptophan + H2O + Oxygen <=> Indolepyruvate + Ammonia + Hydrogen peroxide (R00677, EC 1.4.3.2). Catalysed by L-amino-acid oxidase: CKF48_19770.
  (Indol-3-yl)acetamide => Indole-3-acetate. (Indol-3-yl)acetamide + H2O <=> Indole-3-acetate + Ammonia (R03096, EC 3.5.1.4). Catalysed by amidase: CKF48_06325, CKF48_13230.
  L-Formylkynurenine => Formylanthranilate. L-Formylkynurenine + H2O <=> Formylanthranilate + L-Alanine (R03936, EC 3.7.1.3). Catalysed by kynureninase: kynU.
  Formylanthranilate => Anthranilate. Formylanthranilate + H2O <=> Formate + Anthranilate (R00988, EC 3.5.1.9). Catalysed by arylformamidase: kynB.
  L-Kynurenine => Anthranilate. L-Kynurenine + H2O <=> Anthranilate + L-Alanine (R00987, EC 3.7.1.3). Catalysed by kynureninase: kynU.
  2-Oxoadipate => Glutaryl-CoA. 2-Oxoadipate + CoA + NAD+ <=> Glutaryl-CoA + CO2 + NADH + H+ (R01933, EC 1.2.1.-). Catalysed by dihydrolipoyl dehydrogenase: lpdA (CKF48_01425), CKF48_14870, lpdA (CKF48_18320); 2-oxoglutarate dehydrogenase E2 component (dihydrolipoamide succinyltransferase): CKF48_20980.
  Crotonoyl-CoA => (S)-3-Hydroxybutanoyl-CoA. (S)-3-Hydroxybutanoyl-CoA <=> Crotonoyl-CoA + H2O (R03026, EC 4.2.1.17). Catalysed by enoyl-CoA hydratase: CKF48_05810.
  Acetoacetyl-CoA => Acetyl-CoA. 2 Acetyl-CoA <=> CoA + Acetoacetyl-CoA (R00238, EC 2.3.1.9). Catalysed by acetyl-CoA C-acetyltransferase: CKF48_04975, CKF48_12095, CKF48_18505, CKF48_20100, CKF48_22665.
  5-Hydroxy-N-formylkynurenine => 5-Hydroxykynurenine. 5-Hydroxy-N-formylkynurenine + H2O <=> 5-Hydroxykynurenine + Formate (R04911, EC 3.5.1.9). Catalysed by arylformamidase: kynB.
  5-Hydroxyindoleacetaldehyde => 5-Hydroxyindoleacetate. 5-Hydroxyindoleacetaldehyde + NAD+ + H2O <=> 5-Hydroxyindoleacetate + H+ + NADH (R04903, EC 1.2.1.3). Catalysed by aldehyde dehydrogenase (NAD+): CKF48_05800, CKF48_07530, CKF48_11915, CKF48_20680, CKF48_21155, CKF48_21625.
